Photosynthesis > photophosphorylation > chlororespiration > NADH dehydrogenase-like (NDH) complex > membrane subcomplex M > component NdhA
Chenopodium quinoa, MapMan bin assignment (MapMan store resource 546)

Identifier: 1.1.8.1.1.1
Parent bin: Photosynthesis > photophosphorylation > chlororespiration > NADH dehydrogenase-like (NDH) complex > membrane subcomplex M

Genes assigned to this bin (1):
- yp_009380185.1
